MapMan bin: Amino acid metabolism > aspartate group amino acid biosynthesis > aspartate-derived amino acids > aspartate-semialdehyde dehydrogenase
Species: Solanum lycopersicum
Database: MapMan bin assignment (MapMan store resource 539)
Identifier: 4.2.2.2
Parent bin: Amino acid metabolism > aspartate group amino acid biosynthesis > aspartate-derived amino acids

Genes assigned to this bin (1):
- Solyc01g005250
